Organism: Halotia branconii CENA392, genome GCF_029953635.1 (Cyanobacteriota); 11 of 27 orthologous groups of one pathway present.

- GspE, Type II secretion system/type IV pilus assembly ATPase GspE/PulE/PilB (COG2804): QI031_RS07065 (WP_281484479.1, 394 aa), QI031_RS28095 (WP_281482846.1, 670 aa)
- GspF, Type II secretion system/type IV pilus membrane platform protein GspF/PulF/PilC (COG1459): QI031_RS28085 (WP_281482844.1, 407 aa)
- GspL, Type II secretion system/type IV pilus alignment protein GspL/PulL/PilM (COG4972): QI031_RS14080 (WP_281485746.1, 368 aa)
- GspM, Type II secretion system/type IV pilus alignment protein GspM/PulM/PilN (COG3166): QI031_RS14085 (WP_281485747.1, 256 aa)
- GspO, Type II secretion system/type IV prepilin peptidase GspO/PulO/PilD (COG1989): QI031_RS16565 (WP_281486051.1, 273 aa)
- GspO, Type II secretion system/type IV prepilin peptidase GspO/PulO/PilD (COG2165): QI031_RS09870 (WP_281485001.1, 217 aa), QI031_RS09880 (WP_281485003.1, 203 aa), QI031_RS09900 (WP_281485007.1, 189 aa), QI031_RS26150 (WP_281482499.1, 179 aa)
- ComE, Type II secretion system/DNA uptake membrane channel ComE/HofQ (COG4796): QI031_RS14100 (WP_281485750.1, 813 aa)
- PulJ, Type II secretion system protein PulJ/XcpW (COG4795): QI031_RS09875 (WP_281485002.1, 328 aa)
- PilO, Type II secretion system/type IV pilus alignment protein PilO (COG3167): QI031_RS14090 (WP_281485748.1, 253 aa)
- PilF, Type IV pilus assembly pilotin PilF, contains TPR repeats (COG3063): QI031_RS02495 (WP_281483654.1, 268 aa), QI031_RS06520 (WP_281484382.1, 430 aa), QI031_RS16025 (WP_281480660.1, 280 aa), QI031_RS19900 (WP_281481384.1, 240 aa), QI031_RS25215 (WP_281482335.1, 291 aa), QI031_RS26810 (WP_281482617.1, 618 aa), QI031_RS30295 (WP_281486293.1, 612 aa)
- PilT, Type IV pilus retraction ATPase PilT/PilU (COG2805): QI031_RS28090 (WP_281482845.1, 374 aa), QI031_RS28365 (WP_281482895.1, 423 aa)
Not found in this genome: EpsS (COG6003), FimT (COG4970), GspC (COG3031), GspD (COG1450), GspN (COG6001), GspS (COG6002), FimV (COG3170), PilA (COG4969), PilE (COG4968), PilJ (COG6004), PilV (COG4967), PilW (COG4966), PilX (COG4726), PilY1 (COG3419), PilX2 (COG6006), PilY2 (COG6005)

Pathway or system: Type II secretion/Type IV pili.
